A KEGG organism pathway
Organism: Streptomyces cadmiisoli (Prokaryotes > Bacteria > Actinomycetota > Streptomyces)
Projected from a reference pathway through KEGG orthologs, so not all of it need apply to this organism.

Reactions:
* Pretetramid => 6-Methylpretetramide. S-Adenosyl-L-methionine + Pretetramid <=> S-Adenosyl-L-homocysteine + 6-Methylpretetramide (R09189, EC 2.1.1.-). Catalysed by C-methyltransferase: DN051_35005.
* Tetracycline => Chlortetracycline. Tetracycline + FADH2 + Cl- + Oxygen + H+ <=> Chlortetracycline + FAD + 2 H2O (R11478, EC 1.14.19.49). Catalysed by tetracycline 7-halogenase / FADH2 O2-dependent halogenase: DN051_32680.
* (S)-DNPA <=> 6-Deoxydihydrokalafungin (R06695). Catalysed by enoyl reductase: DN051_23840.
* 7,9,12-Octaketide intermediate 3 => Octaketide bicyclic intermediate. 7,9,12-Octaketide intermediate 3 <=> Octaketide bicyclic intermediate + H2O (R09305, EC 4.-.-.-). Catalysed by cyclase: DN051_02340.

Other genes on the map:
* DN051_13760: flavin reductase [K21297; EC 1.5.1.36]

Name of this pathway: Biosynthesis of type II polyketide products - Streptomyces cadmiisoli
KEGG pathway scad01057
Class: Metabolism > Metabolism of terpenoids and polyketides
